Pathway: Glycosaminoglycan biosynthesis - heparan sulfate / heparin - Mus caroli (Ryukyu mouse)
KEGG pathway mcal00534
Organism: Mus caroli (Ryukyu mouse) (Eukaryotes > Animals > Mammals > Rodents)
Projected from a reference pathway through KEGG orthologs, so not all of it need apply to this organism.
Class: Metabolism > Glycan biosynthesis and metabolism

Glycosaminoglycan biosynthesis, linkage tetrasaccharide (module M00057, complete in this genome):
1. [Protein]-L-serine => (Xyl)1 (Ser)1. UDP-D-xylose + [Protein]-L-serine <=> UDP + G00154 (R05925, EC 2.4.2.26). Catalysed by protein xylosyltransferase: Xylt1 (110298937), Xylt2 (110305618).
2. (Xyl)1 (Ser)1 => (Gal)1 (Xyl)1 (Ser)1. UDP-D-galactose + G00154 <=> UDP + G00155 (R05926, EC 2.4.1.133). Catalysed by xylosylprotein 4-beta-galactosyltransferase: B4galt7 (110308007).
3. (Gal)1 (Xyl)1 (Ser)1 => (Gal)2 (Xyl)1 (Ser)1. UDP-D-galactose + G00155 <=> UDP + G00156 (R05927, EC 2.4.1.134). Catalysed by galactosylxylosylprotein 3-beta-galactosyltransferase: B3galt6 (110292468).
4. (Gal)2 (Xyl)1 (Ser)1 => (Gal)2 (GlcA)1 (Xyl)1 (Ser)1. UDP-D-glucuronate + G00156 <=> UDP + G00157 (R05928, EC 2.4.1.135). Catalysed by galactosylgalactosylxylosylprotein 3-beta-glucuronosyltransferase 3: B3gat3 (110285876).

Glycosaminoglycan biosynthesis, heparan sulfate backbone (module M00059, complete in this genome):
1. (Gal)2 (GlcA)1 (Xyl)1 (Ser)1 => (Gal)2 (GlcA)1 (GlcNAc)1 (Xyl)1 (Ser)1. UDP-N-acetyl-D-glucosamine + G00157 <=> UDP + G00162 (R05930, EC 2.4.1.223). Catalysed by alpha-1,4-N-acetylglucosaminyltransferase EXTL2: Extl2 (110291045); alpha-1,4-N-acetylglucosaminyltransferase EXTL3: Extl3 (110309303).
2. (Gal)2 (GlcA)1 (GlcNAc)1 (Xyl)1 (Ser)1 => (Gal)2 (GlcA)2 (GlcNAc)1 (Xyl)1 (Ser)1. UDP-D-glucuronate + G00162 <=> UDP + G00163 (R05935, EC 2.4.1.225). Catalysed by glucuronyl/N-acetylglucosaminyl transferase EXT1: Ext1 (110310432); glucuronyl/N-acetylglucosaminyl transferase EXT2: Ext2 (110311448).
3. (Gal)2 (GlcA)2 (GlcNAc)1 (Xyl)1 (Ser)1 => (Gal)2 (GlcA)2 (GlcNAc)2 (Xyl)1 (Ser)1. UDP-N-acetyl-D-glucosamine + G00163 <=> UDP + G00164 (R05936, EC 2.4.1.224). Catalysed by alpha-1,4-N-acetylglucosaminyltransferase EXTL1: Extl1 (110292428); alpha-1,4-N-acetylglucosaminyltransferase EXTL3: Extl3.

Further reactions:
G00164 + UDP-D-glucuronate <=> G00165 + UDP (R10138, EC 2.4.1.225). Catalysed by glucuronyl/N-acetylglucosaminyl transferase EXT1: Ext1; glucuronyl/N-acetylglucosaminyl transferase EXT2: Ext2.
G00165 + UDP-N-acetyl-D-glucosamine <=> G13062 + UDP (R10139, EC 2.4.1.224). Catalysed by glucuronyl/N-acetylglucosaminyl transferase EXT1: Ext1; glucuronyl/N-acetylglucosaminyl transferase EXT2: Ext2.

Other genes on the map:
Hs3st1 (110295395): [heparan sulfate]-glucosamine 3-sulfotransferase 1 [K01024; EC 2.8.2.23]
Glce (110301842): heparosan-N-sulfate-glucuronate 5-epimerase [K01793; EC 5.1.3.17]
Hs2st1 (110291502): heparan sulfate 2-O-sulfotransferase HS2ST1 [K02513; EC 2.8.2.-]
Hs6st1 (110294646): heparan sulfate 6-O-sulfotransferase HS6ST1 [K02514; EC 2.8.2.-]
Ndst1 (110284959): heparan sulfate N-deacetylase/N-sulfotransferase NDST1 [K02576; EC 3.5.1.-, 2.8.2.8]
Ndst2 (110309243): heparan sulfate N-deacetylase/N-sulfotransferase NDST2 [K02577; EC 3.5.1.-, 2.8.2.8]
110290928: heparan sulfate N-deacetylase/N-sulfotransferase NDST3 [K02578; EC 3.5.1.-, 2.8.2.8]
110291107: heparan sulfate N-deacetylase/N-sulfotransferase NDST4 [K02579; EC 3.5.1.-, 2.8.2.8]
Hs3st2 (110299038): [heparan sulfate]-glucosamine 3-sulfotransferase 2 [K07808; EC 2.8.2.29]
Hs3st3b1 (110305378): [heparan sulfate]-glucosamine 3-sulfotransferase 3 [K07809; EC 2.8.2.30]
Hs3st3a1 (110305871): [heparan sulfate]-glucosamine 3-sulfotransferase 3 [K07809; EC 2.8.2.30]
Hs6st2 (110286842): heparan sulfate 6-O-sulfotransferase HS6ST2 [K08102; EC 2.8.2.-]
Hs6st3 (110309522): heparan sulfate 6-O-sulfotransferase HS6ST3 [K08103; EC 2.8.2.-]
Hs3st5 (110303745): [heparan sulfate]-glucosamine 3-sulfotransferase 5 [K08104; EC 2.8.2.23]

Modules complete in this genome:
Glycosaminoglycan biosynthesis, linkage tetrasaccharide (M00057)
Glycosaminoglycan biosynthesis, heparan sulfate backbone (M00059)
